# Vesicle trafficking

Organism: Lupinus albus
Source: MapMan bin assignment (PLAZA 5.0)

Vesicle trafficking > ER export trafficking (66):
Lalb_Chr01g0000521, Lalb_Chr01g0019991, Lalb_Chr02g0140721, Lalb_Chr02g0143321, Lalb_Chr02g0147621, Lalb_Chr02g0148511, Lalb_Chr03g0024131, Lalb_Chr03g0030141, Lalb_Chr03g0035011, Lalb_Chr04g0247131, Lalb_Chr04g0248201, Lalb_Chr04g0260451, Lalb_Chr05g0214461, Lalb_Chr05g0214651, Lalb_Chr05g0219541, Lalb_Chr05g0220231, Lalb_Chr05g0225311, Lalb_Chr06g0160751, Lalb_Chr06g0163581, Lalb_Chr06g0167491, Lalb_Chr06g0167871, Lalb_Chr06g0175231, Lalb_Chr07g0182131, Lalb_Chr07g0182141, Lalb_Chr08g0230381,
Lalb_Chr08g0230541, Lalb_Chr08g0237951, Lalb_Chr08g0241511, Lalb_Chr09g0324381, Lalb_Chr09g0324391, Lalb_Chr09g0329181, Lalb_Chr10g0101871, Lalb_Chr10g0107131, Lalb_Chr11g0065811, Lalb_Chr12g0198611, Lalb_Chr12g0200941, Lalb_Chr12g0205891, Lalb_Chr12g0210091, Lalb_Chr12g0210101, Lalb_Chr13g0294631, Lalb_Chr13g0298371, Lalb_Chr15g0077661, Lalb_Chr15g0077731, Lalb_Chr15g0081621, Lalb_Chr15g0089281, Lalb_Chr15g0089291, Lalb_Chr16g0379571, Lalb_Chr16g0379811, Lalb_Chr16g0385011, Lalb_Chr16g0385671,
Lalb_Chr16g0389581, Lalb_Chr17g0337161, Lalb_Chr17g0349281, Lalb_Chr18g0045321, Lalb_Chr18g0046071, Lalb_Chr18g0046161, Lalb_Chr18g0050251, Lalb_Chr18g0054271, Lalb_Chr19g0130471, Lalb_Chr19g0134771, Lalb_Chr19g0140221, Lalb_Chr20g0120931, Lalb_Chr20g0120941, Lalb_Chr20g0123441, Lalb_Chr21g0306881, Lalb_Chr25g0287561

Vesicle trafficking > Golgi-ER retrograde trafficking (61):
Lalb_Chr22g0351851, Lalb_Chr22g0351211, Lalb_Chr18g0048431, Lalb_Chr09g0333871, Lalb_Chr24g0395811, Lalb_Chr10g0102261, Lalb_Chr10g0097731, Lalb_Chr01g0006071, Lalb_Chr07g0183361, Lalb_Chr19g0129361, Lalb_Chr09g0324961, Lalb_Chr09g0323361, Lalb_Chr03g0036321, Lalb_Chr14g0366231, Lalb_Chr17g0344121, Lalb_Chr20g0120301, Lalb_Chr01g0013461, Lalb_Chr21g0313231, Lalb_Chr21g0309131, Lalb_Chr17g0349371, Lalb_Chr02g0151301, Lalb_Chr19g0138671, Lalb_Chr00c44g0412621, Lalb_Chr19g0138611, Lalb_Chr18g0049151,
Lalb_Chr25g0278631, Lalb_Chr03g0024271, Lalb_Chr03g0036401, Lalb_Chr04g0264691, Lalb_Chr08g0246611, Lalb_Chr04g0262611, Lalb_Chr13g0299181, Lalb_Chr16g0388791, Lalb_Chr07g0186251, Lalb_Chr19g0134801, Lalb_Chr25g0280851, Lalb_Chr14g0373461, Lalb_Chr18g0044711, Lalb_Chr17g0348211, Lalb_Chr18g0057711, Lalb_Chr01g0002471, Lalb_Chr10g0105531, Lalb_Chr19g0125721, Lalb_Chr19g0125481, Lalb_Chr03g0041661, Lalb_Chr06g0166381, Lalb_Chr12g0204931, Lalb_Chr02g0146241, Lalb_Chr22g0356171, Lalb_Chr19g0129341,
Lalb_Chr18g0048441, Lalb_Chr05g0226291, Lalb_Chr15g0076531, Lalb_Chr03g0025741, Lalb_Chr08g0240011, Lalb_Chr01g0012581, Lalb_Chr01g0011801, Lalb_Chr04g0256581, Lalb_Chr01g0002591, Lalb_Chr24g0400131, Lalb_Chr16g0380331

Vesicle trafficking > post-Golgi trafficking (499):
Lalb_Chr00c06g0404641, Lalb_Chr00c48g0412911, Lalb_Chr00c48g0413021, Lalb_Chr00c54g0413691, Lalb_Chr01g0000991, Lalb_Chr01g0001631, Lalb_Chr01g0002601, Lalb_Chr01g0003441, Lalb_Chr01g0003791, Lalb_Chr01g0004661, Lalb_Chr01g0005321, Lalb_Chr01g0006091, Lalb_Chr01g0006831, Lalb_Chr01g0006851, Lalb_Chr01g0008121, Lalb_Chr01g0008191, Lalb_Chr01g0009851, Lalb_Chr01g0012961, Lalb_Chr01g0013091, Lalb_Chr01g0013611, Lalb_Chr01g0016971, Lalb_Chr01g0017831, Lalb_Chr01g0018591, Lalb_Chr01g0018941, Lalb_Chr01g0020871,
Lalb_Chr01g0021601, Lalb_Chr01g0022021, Lalb_Chr01g0022401, Lalb_Chr01g0023301, Lalb_Chr01g0023521, Lalb_Chr02g0141741, Lalb_Chr02g0144201, Lalb_Chr02g0144721, Lalb_Chr02g0145001, Lalb_Chr02g0146231, Lalb_Chr02g0147961, Lalb_Chr02g0148871, Lalb_Chr02g0153031, Lalb_Chr02g0153121, Lalb_Chr02g0153551, Lalb_Chr02g0154411, Lalb_Chr02g0156231, Lalb_Chr02g0157001, Lalb_Chr02g0157211, Lalb_Chr02g0157591, Lalb_Chr02g0158121, Lalb_Chr02g0159161, Lalb_Chr02g0160131, Lalb_Chr03g0024431, Lalb_Chr03g0024931,
Lalb_Chr03g0024941, Lalb_Chr03g0026821, Lalb_Chr03g0027821, Lalb_Chr03g0028191, Lalb_Chr03g0029351, Lalb_Chr03g0029741, Lalb_Chr03g0030031, Lalb_Chr03g0030071, Lalb_Chr03g0030091, Lalb_Chr03g0030101, Lalb_Chr03g0031171, Lalb_Chr03g0031201, Lalb_Chr03g0033801, Lalb_Chr03g0035731, Lalb_Chr03g0036611, Lalb_Chr03g0036621, Lalb_Chr03g0037081, Lalb_Chr03g0037591, Lalb_Chr03g0038001, Lalb_Chr03g0039411, Lalb_Chr03g0040431, Lalb_Chr03g0041221, Lalb_Chr03g0041851, Lalb_Chr03g0041861, Lalb_Chr03g0042481,
Lalb_Chr03g0043221, Lalb_Chr03g0043891, Lalb_Chr04g0246891, Lalb_Chr04g0246921, Lalb_Chr04g0247021, Lalb_Chr04g0247141, Lalb_Chr04g0248111, Lalb_Chr04g0248391, Lalb_Chr04g0249241, Lalb_Chr04g0249681, Lalb_Chr04g0250371, Lalb_Chr04g0250541, Lalb_Chr04g0250931, Lalb_Chr04g0251041, Lalb_Chr04g0251051, Lalb_Chr04g0251191, Lalb_Chr04g0252151, Lalb_Chr04g0252801, Lalb_Chr04g0252881, Lalb_Chr04g0253761, Lalb_Chr04g0255871, Lalb_Chr04g0257221, Lalb_Chr04g0257861, Lalb_Chr04g0258231, Lalb_Chr04g0258811,
Lalb_Chr04g0259321, Lalb_Chr04g0259661, Lalb_Chr04g0260051, Lalb_Chr04g0260361, Lalb_Chr04g0261991, Lalb_Chr04g0262431, Lalb_Chr04g0262811, Lalb_Chr04g0263161, Lalb_Chr04g0263621, Lalb_Chr05g0211451, Lalb_Chr05g0211921, Lalb_Chr05g0215171, Lalb_Chr05g0216051, Lalb_Chr05g0216331, Lalb_Chr05g0216631, Lalb_Chr05g0216801, Lalb_Chr05g0217021, Lalb_Chr05g0218381, Lalb_Chr05g0218441, Lalb_Chr05g0218621, Lalb_Chr05g0219761, Lalb_Chr05g0220531, Lalb_Chr05g0220691, Lalb_Chr05g0220811, Lalb_Chr05g0220971,
Lalb_Chr05g0221751, Lalb_Chr05g0222961, Lalb_Chr05g0223831, Lalb_Chr05g0227871, Lalb_Chr05g0228891, Lalb_Chr05g0229621, Lalb_Chr06g0161971, Lalb_Chr06g0164261, Lalb_Chr06g0164381, Lalb_Chr06g0164711, Lalb_Chr06g0165151, Lalb_Chr06g0166371, Lalb_Chr06g0166851, Lalb_Chr06g0168541, Lalb_Chr06g0169041, Lalb_Chr06g0169571, Lalb_Chr06g0169931, Lalb_Chr06g0170341, Lalb_Chr06g0170581, Lalb_Chr06g0171001, Lalb_Chr06g0174021, Lalb_Chr06g0174031, Lalb_Chr06g0174161, Lalb_Chr06g0175171, Lalb_Chr07g0177471,
Lalb_Chr07g0177671, Lalb_Chr07g0178251, Lalb_Chr07g0179131, Lalb_Chr07g0179281, Lalb_Chr07g0180231, Lalb_Chr07g0180631, Lalb_Chr07g0181491, Lalb_Chr07g0181741, Lalb_Chr07g0184401, Lalb_Chr07g0184771, Lalb_Chr07g0185291, Lalb_Chr07g0185491, Lalb_Chr07g0185861, Lalb_Chr07g0185961, Lalb_Chr07g0186751, Lalb_Chr07g0187501, Lalb_Chr07g0187741, Lalb_Chr07g0187951, Lalb_Chr07g0189391, Lalb_Chr07g0189711, Lalb_Chr07g0190121, Lalb_Chr07g0191021, Lalb_Chr07g0191281, Lalb_Chr07g0193111, Lalb_Chr07g0194031,
Lalb_Chr07g0194321, Lalb_Chr07g0195381, Lalb_Chr07g0195711, Lalb_Chr08g0231021, Lalb_Chr08g0231041, Lalb_Chr08g0231661, Lalb_Chr08g0231781, Lalb_Chr08g0231791, Lalb_Chr08g0231881, Lalb_Chr08g0233011, Lalb_Chr08g0233181, Lalb_Chr08g0237511, Lalb_Chr08g0238141, Lalb_Chr08g0238321, Lalb_Chr08g0238741, Lalb_Chr08g0239911, Lalb_Chr08g0240191, Lalb_Chr08g0243281, Lalb_Chr08g0243771, Lalb_Chr08g0244101, Lalb_Chr08g0245821, Lalb_Chr09g0319601, Lalb_Chr09g0322221, Lalb_Chr09g0322391, Lalb_Chr09g0323031,
Lalb_Chr09g0323051, Lalb_Chr09g0323971, Lalb_Chr09g0324041, Lalb_Chr09g0324741, Lalb_Chr09g0325051, Lalb_Chr09g0325571, Lalb_Chr09g0325641, Lalb_Chr09g0326001, Lalb_Chr09g0326191, Lalb_Chr09g0326431, Lalb_Chr09g0326901, Lalb_Chr09g0327581, Lalb_Chr09g0327631, Lalb_Chr09g0327901, Lalb_Chr09g0328761, Lalb_Chr09g0329451, Lalb_Chr09g0329861, Lalb_Chr09g0331271, Lalb_Chr09g0333531, Lalb_Chr09g0334691, Lalb_Chr09g0335271, Lalb_Chr10g0092201, Lalb_Chr10g0092431, Lalb_Chr10g0095981, Lalb_Chr10g0098471,
Lalb_Chr10g0098661, Lalb_Chr10g0100861, Lalb_Chr10g0101291, Lalb_Chr10g0102641, Lalb_Chr10g0103461, Lalb_Chr10g0104011, Lalb_Chr10g0104851, Lalb_Chr10g0105171, Lalb_Chr10g0105331, Lalb_Chr10g0106501, Lalb_Chr10g0107631, Lalb_Chr10g0107731, Lalb_Chr11g0061511, Lalb_Chr11g0062221, Lalb_Chr11g0063681, Lalb_Chr11g0063691, Lalb_Chr11g0064001, Lalb_Chr11g0065661, Lalb_Chr11g0066151, Lalb_Chr11g0066451, Lalb_Chr11g0066921, Lalb_Chr11g0067171, Lalb_Chr11g0068181, Lalb_Chr11g0068491, Lalb_Chr11g0068671,
Lalb_Chr11g0073541, Lalb_Chr11g0074781, Lalb_Chr11g0074831, Lalb_Chr11g0075011, Lalb_Chr11g0075161, Lalb_Chr11g0075241, Lalb_Chr11g0075391, Lalb_Chr11g0075481, Lalb_Chr12g0196551, Lalb_Chr12g0198061, Lalb_Chr12g0198081, Lalb_Chr12g0199191, Lalb_Chr12g0199381, Lalb_Chr12g0199591, Lalb_Chr12g0200411, Lalb_Chr12g0202471, Lalb_Chr12g0203011, Lalb_Chr12g0203851, Lalb_Chr12g0203951, Lalb_Chr12g0204071, Lalb_Chr12g0205511, Lalb_Chr12g0207281, Lalb_Chr12g0208321, Lalb_Chr12g0208541, Lalb_Chr12g0209311,
Lalb_Chr12g0209481, Lalb_Chr13g0290631, Lalb_Chr13g0290871, Lalb_Chr13g0294871, Lalb_Chr13g0295601, Lalb_Chr13g0295961, Lalb_Chr13g0296601, Lalb_Chr13g0300021, Lalb_Chr13g0300391, Lalb_Chr13g0302961, Lalb_Chr14g0362121, Lalb_Chr14g0363091, Lalb_Chr14g0366211, Lalb_Chr14g0367251, Lalb_Chr14g0369201, Lalb_Chr14g0369391, Lalb_Chr14g0369871, Lalb_Chr14g0370751, Lalb_Chr14g0371191, Lalb_Chr14g0371441, Lalb_Chr14g0371571, Lalb_Chr14g0371821, Lalb_Chr14g0372601, Lalb_Chr14g0372611, Lalb_Chr14g0372841,
Lalb_Chr14g0373191, Lalb_Chr14g0374041, Lalb_Chr14g0374281, Lalb_Chr14g0374741, Lalb_Chr14g0375011, Lalb_Chr14g0375221, Lalb_Chr14g0375351, Lalb_Chr14g0375751, Lalb_Chr15g0076421, Lalb_Chr15g0077831, Lalb_Chr15g0078151, Lalb_Chr15g0078161, Lalb_Chr15g0078171, Lalb_Chr15g0078841, Lalb_Chr15g0081231, Lalb_Chr15g0081241, Lalb_Chr15g0081251, Lalb_Chr15g0081781, Lalb_Chr15g0084481, Lalb_Chr15g0084571, Lalb_Chr15g0085321, Lalb_Chr15g0086731, Lalb_Chr15g0088361, Lalb_Chr15g0088511, Lalb_Chr15g0088521,
Lalb_Chr15g0088771, Lalb_Chr15g0090091, Lalb_Chr16g0376841, Lalb_Chr16g0377741, Lalb_Chr16g0378711, Lalb_Chr16g0379261, Lalb_Chr16g0380021, Lalb_Chr16g0381171, Lalb_Chr16g0381351, Lalb_Chr16g0381671, Lalb_Chr16g0382031, Lalb_Chr16g0382211, Lalb_Chr16g0382361, Lalb_Chr16g0382371, Lalb_Chr16g0382881, Lalb_Chr16g0382891, Lalb_Chr16g0383651, Lalb_Chr16g0383661, Lalb_Chr16g0384131, Lalb_Chr16g0386001, Lalb_Chr16g0386331, Lalb_Chr16g0386481, Lalb_Chr16g0386631, Lalb_Chr16g0387081, Lalb_Chr16g0388281,
Lalb_Chr16g0388361, Lalb_Chr16g0388371, Lalb_Chr16g0391071, Lalb_Chr16g0391711, Lalb_Chr16g0391781, Lalb_Chr16g0392581, Lalb_Chr17g0338331, Lalb_Chr17g0338561, Lalb_Chr17g0338961, Lalb_Chr17g0340361, Lalb_Chr17g0341091, Lalb_Chr17g0342831, Lalb_Chr17g0343421, Lalb_Chr17g0344491, Lalb_Chr17g0344591, Lalb_Chr17g0345211, Lalb_Chr17g0345851, Lalb_Chr17g0346691, Lalb_Chr17g0346941, Lalb_Chr17g0347031, Lalb_Chr17g0347551, Lalb_Chr17g0348151, Lalb_Chr17g0349271, Lalb_Chr18g0046271, Lalb_Chr18g0046531,
Lalb_Chr18g0048501, Lalb_Chr18g0049971, Lalb_Chr18g0052001, Lalb_Chr18g0052951, Lalb_Chr18g0053091, Lalb_Chr18g0053771, Lalb_Chr18g0055341, Lalb_Chr18g0057501, Lalb_Chr18g0057621, Lalb_Chr18g0057731, Lalb_Chr18g0057991, Lalb_Chr18g0058381, Lalb_Chr18g0059731, Lalb_Chr18g0059901, Lalb_Chr18g0060701, Lalb_Chr19g0123951, Lalb_Chr19g0124221, Lalb_Chr19g0125201, Lalb_Chr19g0126501, Lalb_Chr19g0127291, Lalb_Chr19g0127351, Lalb_Chr19g0127851, Lalb_Chr19g0129961, Lalb_Chr19g0131871, Lalb_Chr19g0132051,
Lalb_Chr19g0134481, Lalb_Chr19g0134841, Lalb_Chr19g0135041, Lalb_Chr19g0136381, Lalb_Chr19g0136831, Lalb_Chr19g0137231, Lalb_Chr19g0137991, Lalb_Chr19g0139351, Lalb_Chr20g0109231, Lalb_Chr20g0109501, Lalb_Chr20g0109991, Lalb_Chr20g0111321, Lalb_Chr20g0112471, Lalb_Chr20g0112481, Lalb_Chr20g0113201, Lalb_Chr20g0113281, Lalb_Chr20g0115781, Lalb_Chr20g0116121, Lalb_Chr20g0119651, Lalb_Chr20g0121991, Lalb_Chr20g0122241, Lalb_Chr20g0123171, Lalb_Chr20g0123771, Lalb_Chr21g0305711, Lalb_Chr21g0306161,
Lalb_Chr21g0306961, Lalb_Chr21g0307551, Lalb_Chr21g0308081, Lalb_Chr21g0309121, Lalb_Chr21g0309751, Lalb_Chr21g0310151, Lalb_Chr21g0310381, Lalb_Chr21g0311501, Lalb_Chr21g0312981, Lalb_Chr21g0313701, Lalb_Chr21g0313711, Lalb_Chr21g0313981, Lalb_Chr21g0314291, Lalb_Chr21g0315101, Lalb_Chr21g0316041, Lalb_Chr21g0317091, Lalb_Chr22g0349711, Lalb_Chr22g0349981, Lalb_Chr22g0350251, Lalb_Chr22g0350471, Lalb_Chr22g0350571, Lalb_Chr22g0350671, Lalb_Chr22g0350831, Lalb_Chr22g0350881, Lalb_Chr22g0351741,
Lalb_Chr22g0352021, Lalb_Chr22g0352981, Lalb_Chr22g0353041, Lalb_Chr22g0353161, Lalb_Chr22g0353921, Lalb_Chr22g0354341, Lalb_Chr22g0355531, Lalb_Chr22g0356351, Lalb_Chr23g0265681, Lalb_Chr23g0268461, Lalb_Chr23g0269421, Lalb_Chr23g0270201, Lalb_Chr23g0270301, Lalb_Chr23g0271151, Lalb_Chr23g0271371, Lalb_Chr23g0271741, Lalb_Chr23g0272701, Lalb_Chr23g0272871, Lalb_Chr23g0275451, Lalb_Chr23g0275921, Lalb_Chr23g0276051, Lalb_Chr23g0276801, Lalb_Chr23g0277191, Lalb_Chr23g0277811, Lalb_Chr23g0278441,
Lalb_Chr24g0393111, Lalb_Chr24g0394651, Lalb_Chr24g0395091, Lalb_Chr24g0395441, Lalb_Chr24g0395901, Lalb_Chr24g0395951, Lalb_Chr24g0396331, Lalb_Chr24g0396631, Lalb_Chr24g0396661, Lalb_Chr24g0397331, Lalb_Chr24g0397551, Lalb_Chr24g0397611, Lalb_Chr24g0397881, Lalb_Chr24g0398071, Lalb_Chr24g0398521, Lalb_Chr24g0402911, Lalb_Chr25g0278961, Lalb_Chr25g0280081, Lalb_Chr25g0280671, Lalb_Chr25g0285781, Lalb_Chr25g0286611, Lalb_Chr25g0286721, Lalb_Chr25g0287951, Lalb_Chr25g0287961

Vesicle trafficking > endocytic trafficking (105):
Lalb_Chr00c48g0413001, Lalb_Chr01g0023581, Lalb_Chr25g0289901, Lalb_Chr16g0380971, Lalb_Chr21g0318141, Lalb_Chr03g0035781, Lalb_Chr14g0372911, Lalb_Chr25g0280071, Lalb_Chr19g0132531, Lalb_Chr05g0222421, Lalb_Chr07g0184041, Lalb_Chr02g0154801, Lalb_Chr04g0254791, Lalb_Chr11g0068611, Lalb_Chr05g0223491, Lalb_Chr24g0395851, Lalb_Chr10g0107141, Lalb_Chr23g0269521, Lalb_Chr06g0171921, Lalb_Chr07g0182161, Lalb_Chr14g0373371, Lalb_Chr03g0029291, Lalb_Chr01g0006481, Lalb_Chr07g0181061, Lalb_Chr15g0090081,
Lalb_Chr19g0139471, Lalb_Chr04g0248191, Lalb_Chr22g0349821, Lalb_Chr17g0348701, Lalb_Chr01g0009901, Lalb_Chr01g0002191, Lalb_Chr08g0233171, Lalb_Chr08g0243211, Lalb_Chr17g0346931, Lalb_Chr09g0331691, Lalb_Chr17g0345531, Lalb_Chr25g0279791, Lalb_Chr01g0004551, Lalb_Chr11g0064421, Lalb_Chr25g0289951, Lalb_Chr23g0271231, Lalb_Chr02g0150941, Lalb_Chr17g0338751, Lalb_Chr05g0211231, Lalb_Chr19g0131471, Lalb_Chr14g0371481, Lalb_Chr14g0374101, Lalb_Chr11g0066281, Lalb_Chr22g0351641, Lalb_Chr10g0103701,
Lalb_Chr03g0027661, Lalb_Chr02g0145581, Lalb_Chr04g0257391, Lalb_Chr21g0312811, Lalb_Chr24g0395311, Lalb_Chr03g0043671, Lalb_Chr16g0390961, Lalb_Chr05g0218201, Lalb_Chr07g0182151, Lalb_Chr21g0308571, Lalb_Chr05g0216871, Lalb_Chr12g0200971, Lalb_Chr08g0237771, Lalb_Chr09g0327391, Lalb_Chr04g0248131, Lalb_Chr10g0099921, Lalb_Chr03g0024731, Lalb_Chr22g0356491, Lalb_Chr17g0345391, Lalb_Chr02g0145921, Lalb_Chr02g0155361, Lalb_Chr18g0056861, Lalb_Chr16g0376571, Lalb_Chr15g0081651, Lalb_Chr24g0393911,
Lalb_Chr08g0232491, Lalb_Chr05g0212241, Lalb_Chr23g0265201, Lalb_Chr03g0033451, Lalb_Chr03g0032361, Lalb_Chr09g0331171, Lalb_Chr04g0263041, Lalb_Chr14g0375271, Lalb_Chr19g0138921, Lalb_Chr01g0013311, Lalb_Chr19g0136611, Lalb_Chr08g0240941, Lalb_Chr12g0202811, Lalb_Chr22g0349791, Lalb_Chr02g0152621, Lalb_Chr03g0033441, Lalb_Chr04g0259041, Lalb_Chr09g0320161, Lalb_Chr24g0398171, Lalb_Chr07g0177041, Lalb_Chr08g0238191, Lalb_Chr00c48g0412951, Lalb_Chr16g0383421, Lalb_Chr06g0169871, Lalb_Chr23g0268381,
Lalb_Chr09g0321591, Lalb_Chr01g0009911, Lalb_Chr24g0396251, Lalb_Chr05g0229731, Lalb_Chr10g0103571

Vesicle trafficking > exocytic trafficking (75):
Lalb_Chr17g0343201 Lalb_Chr02g0151471 Lalb_Chr20g0113081 Lalb_Chr05g0222571 Lalb_Chr10g0101371 Lalb_Chr16g0385291 Lalb_Chr04g0261461 Lalb_Chr24g0399101 Lalb_Chr16g0377681 Lalb_Chr01g0010381 Lalb_Chr10g0092951 Lalb_Chr20g0122171 Lalb_Chr01g0005381 Lalb_Chr15g0077691 Lalb_Chr01g0011761 Lalb_Chr07g0180711 Lalb_Chr13g0297261 Lalb_Chr18g0045291 Lalb_Chr21g0316851 Lalb_Chr05g0219751 Lalb_Chr00c40g0412521 Lalb_Chr15g0078471 Lalb_Chr23g0272941 Lalb_Chr08g0237471 Lalb_Chr08g0245771
Lalb_Chr00c40g0412511 Lalb_Chr16g0382691 Lalb_Chr02g0156771 Lalb_Chr07g0183381 Lalb_Chr17g0345331 Lalb_Chr12g0202191 Lalb_Chr07g0180421 Lalb_Chr17g0336991 Lalb_Chr10g0103611 Lalb_Chr01g0009891 Lalb_Chr05g0215621 Lalb_Chr18g0044861 Lalb_Chr13g0299871 Lalb_Chr14g0366691 Lalb_Chr19g0137611 Lalb_Chr02g0148281 Lalb_Chr24g0403231 Lalb_Chr05g0212611 Lalb_Chr19g0129871 Lalb_Chr02g0150971 Lalb_Chr11g0069281 Lalb_Chr14g0368971 Lalb_Chr18g0046131 Lalb_Chr14g0362271 Lalb_Chr03g0029241
Lalb_Chr22g0355341 Lalb_Chr22g0355331 Lalb_Chr17g0345401 Lalb_Chr04g0251951 Lalb_Chr04g0253701 Lalb_Chr02g0144731 Lalb_Chr18g0045591 Lalb_Chr03g0026921 Lalb_Chr09g0325331 Lalb_Chr04g0258431 Lalb_Chr09g0327431 Lalb_Chr21g0305741 Lalb_Chr06g0169881 Lalb_Chr15g0089991 Lalb_Chr10g0103531 Lalb_Chr18g0046941 Lalb_Chr06g0170321 Lalb_Chr22g0356431 Lalb_Chr21g0316081 Lalb_Chr21g0313681 Lalb_Chr21g0312831 Lalb_Chr06g0164691 Lalb_Chr05g0218261 Lalb_Chr12g0199351 Lalb_Chr20g0122181

Identifier: 22
Child terms with annotated genes: Vesicle trafficking > ER export trafficking (66); Vesicle trafficking > Golgi-ER retrograde trafficking (61); Vesicle trafficking > post-Golgi trafficking (499); Vesicle trafficking > endocytic trafficking (105); Vesicle trafficking > exocytic trafficking (75)
